Target: B4GALNT2
Organism: Homo sapiens
Evidence: text mining, prediction, high-throughput screens or automatic expansion of pathway diagrams; not curated as such by hand
Identifier: Q8NHY0
Protein name: N-acetylneuraminylgalactosylglucosyl-glucoside beta-1,4-N- acetylgalactosaminyltransferase 2

Text-mined or predicted regulation:
Transcription factors without a cited paper, each regulates transcription of B4GALNT2: CEBPA, CTCF, FOS, FOXA1, GATA3, HNF4A, STAT1, TFAP2C [PAZAR, DoRothEA confidence D]; MYC, USF1, USF2 [RegNetwork, TRED, DoRothEA confidence D]